# Sphingolipid metabolism - Sphingomonas changnyeongensis
KEGG pathway schy00600
Organism: Sphingomonas changnyeongensis (Prokaryotes > Bacteria > Alphaproteobacteria > Sphingomonas)
The steps and any description are KEGG's general ones. This genome's genes are matched to them by orthology.
Class: Metabolism > Lipid metabolism

[Reactions]
Gangliotriaosylceramide-II3 sulfate => Lactosylceramide sulfate. Gangliotriaosylceramide-II3 sulfate + H2O <=> Lactosylceramide sulfate + N-Acetyl-D-galactosamine (R12963, EC 3.2.1.52). Catalysed by hexosaminidase: GVO57_10915.
Globoside => alpha-D-Galactosyl-(1->4)-beta-D-galactosyl-(1->4)-beta-D-glucosyl-(1<->1)-ceramide. alpha-D-Galactosyl-(1->4)-beta-D-galactosyl-(1->4)-beta-D-glucosyl-(1<->1)-ceramide + N-Acetyl-D-galactosamine <=> Globoside + H2O (R04184, EC 3.2.1.52). Catalysed by hexosaminidase: GVO57_10915.
N-Acetyl-D-galactosaminyl-(N-acetylneuraminyl)-D-galactosyl-D-glucosylceramide => GM3. N-Acetyl-D-galactosaminyl-(N-acetylneuraminyl)-D-galactosyl-D-glucosylceramide + H2O <=> GM3 + N-Acetyl-D-galactosamine (R04586, EC 3.2.1.52). Catalysed by hexosaminidase: GVO57_10915.
GA2 => Lactosylceramide. GA2 + H2O <=> Lactosylceramide + N-Acetyl-D-galactosamine (R03492, EC 3.2.1.52). Catalysed by hexosaminidase: GVO57_10915.
